Urea degradation in Paenibacillus rhizovicinus

Class: Nitrogen metabolism. Proteins placed by automatic annotation (unreviewed entries).

Sub-pathway: CO(2) and NH(3) from urea (urease route)
Step 1 of 1: urease (EC 3.5.1.5). Genes: ureC (GZH47_06730, A0A6C0NWJ0), ureA (GZH47_06740, A0A6C0NWJ7), ureB (GZH47_06735, A0A6C0NXB8)
  urea + 2 H2O + H(+) = hydrogencarbonate + 2 NH4(+) [RHEA:20557]
